Acinetobacter_bereziniae_strain_XH901_SEED_model (emmamglass/reconstructor): One carbon pool by folate
Organism: Acinetobacter bereziniae
10 reactions and 7 genes.
The model file names no subsystems; reactions are grouped by the subsystem or pathway that their identifiers have in BiGG, VMH, KEGG or MetaCyc, so a group may be only a fragment of its pathway.

1. 5-methyltetrahydrofolate:NADP+ oxidoreductase (rxn00910_c0), EC 1.5.1.20
   NADP + 5-Methyltetrahydrofolate ⇌ NADPH + H+ + 5-10-Methylenetetrahydrofolate  (cytosol_0)
   Genes: fig|106648.24.peg.2919 or fig|106648.24.peg.3057

2. 5,10-methylenetetrahydrofolate:NADP+ oxidoreductase (rxn00907_c0), EC 1.5.1.5
   NADP + 5-10-Methylenetetrahydrofolate ⇌ NADPH + 5-10-Methenyltetrahydrofolate  (cytosol_0)
   Genes: fig|106648.24.peg.1062 and fig|106648.24.peg.1062

3. 5,10-Methenyltetrahydrofolate 5-hydrolase(decyclizing) (rxn01211_c0), EC 3.5.4.9
   H2O + 5-10-Methenyltetrahydrofolate ⇌ H+ + 10-Formyltetrahydrofolate  (cytosol_0)
   Genes: fig|106648.24.peg.1062 and fig|106648.24.peg.1062

4. rxn03005 (rxn03005_c0), EC 2.1.2.2
   2 H+ + Tetrahydrofolate + N-Formyl-GAR ⇌ H2O + 5-10-Methenyltetrahydrofolate + GAR  (cytosol_0)
   Genes: fig|106648.24.peg.1522

5. S Aminomethyldihydrolipoylprotein 6S tetrahydrofolate aminomethyltransferase ammonia forming (rxn01652_c0), EC 2.1.2.10
   H2O + 5-10-Methenyltetrahydrofolate ⇌ H+ + 5-Formyltetrahydrofolate  (cytosol_0)
   Genes: fig|106648.24.peg.1522

6. 5-Formyltetrahydrofolate:L-glutamate N-formiminotransferase (rxn02283_c0), EC 2.1.2.5
   L-Glutamate + 5-Formyltetrahydrofolate ⇌ H+ + Tetrahydrofolate + N-Formyl-L-glutamate  (cytosol_0)
   Genes: fig|106648.24.peg.4301

7. 5,6,7,8-Tetrahydrofolate:NADP+ oxidoreductase (rxn00686_c0), EC 1.5.1.3
   NADP + Tetrahydrofolate ⇌ NADPH + H+ + Dihydrofolate  (cytosol_0)
   Genes: fig|106648.24.peg.3664

8. Dihydrofolate:NADP+ oxidoreductase (rxn01602_c0), EC 1.5.1.3
   NADP + Dihydrofolate ⇌ NADPH + H+ + Folate  (cytosol_0)
   Genes: fig|106648.24.peg.3664

9. 5-Formyltetrahydrofolate cyclo-ligase (ADP-forming) (rxn01653_c0), EC 6.3.3.2
   ATP + 5-Formyltetrahydrofolate → ADP + Phosphate + 5-10-Methenyltetrahydrofolate  (cytosol_0)
   Genes: fig|106648.24.peg.1095

10. 5-methyltetrahydrofolate:NAD+ oxidoreductase (rxn04954_c0), EC 1.5.1.20
   NAD + 5-Methyltetrahydrofolate ⇌ NADH + H+ + 5-10-Methylenetetrahydrofolate  (cytosol_0)
   Genes: fig|106648.24.peg.3057 or fig|106648.24.peg.2919

Genes: fig|106648.24.peg.2919, fig|106648.24.peg.3057, fig|106648.24.peg.1062, fig|106648.24.peg.4301, fig|106648.24.peg.1095, fig|106648.24.peg.1522, fig|106648.24.peg.3664